ethylene biosynthesis V (engineered) in Ascophyllum nodosum
Subsystem of 16bestgem Ascophyllum nodosum MALE, a genome-scale metabolic model of Ascophyllum nodosum. It holds 5 reactions and 19 genes.

- 2-phospho-D-glycerate ⇌ phosphoenolpyruvate + H2O in the cytosol. 2-Phospho-D-glycerate hydro-lyase, encoded by (A_nodosum_M_contig127_25_1) or (A_nodosum_M_contig704_21_3) or (A_nodosum_M_contig89_28_2) or (A_nodosum_M_contig1783_6_1).
- phosphoenolpyruvate + hydrogencarbonate → phosphate + oxaloacetate in the cytosol. phosphoenolpyruvate carboxylase, encoded by (A_nodosum_M_contig341_14_2) or (A_nodosum_M_contig2944_1_2).
- acetyl-CoA + H2O + oxaloacetate → citrate + CoA + H+ in the cytosol. Citrate oxaloacetate-lyase ((pro-3S)-CH2COO- -> acetyl-CoA), encoded by (A_nodosum_M_contig1368_13_1) or (A_nodosum_M_contig828_2_2).
- 2-phospho-D-glycerate ⇌ 3-phospho-D-glycerate in the cytosol. 2-Phospho-D-glycerate 2,3-phosphomutase, encoded by (A_nodosum_M_contig3060_6_2) or (A_nodosum_M_contig1258_8_1) or (A_nodosum_M_contig127_98_1) or (A_nodosum_M_contig2118_7_1) or (A_nodosum_M_contig69_35_1) or (A_nodosum_M_contig96_65_1) or (A_nodosum_M_contig188_20_1) or (A_nodosum_M_contig2495_5_2) or (A_nodosum_M_contig2005_19_1) or (A_nodosum_M_contig2846_13_2).
- D-threo-isocitrate + NADP+ ⇌ 2-oxoglutarate + CO2 + NADPH in the cytosol. IDH (ambiguous), encoded by A_nodosum_M_contig2161_11_1.

Genes: A_nodosum_M_contig127_25_1, A_nodosum_M_contig704_21_3, A_nodosum_M_contig89_28_2, A_nodosum_M_contig1783_6_1, A_nodosum_M_contig3060_6_2, A_nodosum_M_contig1258_8_1, A_nodosum_M_contig127_98_1, A_nodosum_M_contig2118_7_1, A_nodosum_M_contig69_35_1, A_nodosum_M_contig96_65_1, A_nodosum_M_contig188_20_1, A_nodosum_M_contig2495_5_2, A_nodosum_M_contig2005_19_1, A_nodosum_M_contig2846_13_2, A_nodosum_M_contig1368_13_1, A_nodosum_M_contig828_2_2, A_nodosum_M_contig2161_11_1, A_nodosum_M_contig341_14_2, A_nodosum_M_contig2944_1_2